Clusters of the STRING functional association network
Organism: Juglans regia

Mixed, incl. tRNA 3-terminal CCA addition, and Exonuclease domain in DNA-polymerase alpha and epsilon chain, ribonuclease T and other exonucleases: LOC108981830, LOC108984752, LOC108985175, LOC108985761, LOC108989697, LOC108992580, LOC108999968, LOC109000238, LOC109001212, LOC109004109, LOC109005357, LOC109006136, LOC109008610, LOC109008608, LOC109012829, LOC109014003, LOC109014131
Mixed, incl. Subfamily of SANT domain, and Meiosis-specific protein ASY3-like: LOC108984480, LOC109000499, LOC109005336, LOC109005347, LOC109012679, LOC109016842
Mostly uncharacterized, incl. Protein of unknown function (DUF3741), and Drug-mediated inhibition of CDK4/CDK6 activity: LOC108980997, LOC108981807, LOC108983115, LOC108985674, LOC108985793, LOC108987965, LOC108988732, LOC108991957, LOC108992982, LOC108995783, LOC108997043, LOC108999008, LOC109000340, LOC109000495, LOC109001173, LOC109001788, LOC109004944, LOC109006069, LOC109007193, LOC109007768, LOC109010306, LOC109016512, LOC109019059, LOC109021217
Mostly uncharacterized, incl. Protein of unknown function (DUF3741), and FCS-Like Zinc finger 8/MARD1: LOC108980997, LOC108981807, LOC108985674, LOC108985793, LOC108988732, LOC108992982, LOC108995783, LOC108999008, LOC109000340, LOC109000495, LOC109001173, LOC109001788, LOC109004944, LOC109007193, LOC109007768, LOC109016512, LOC109019059, LOC109021217
Mixed, incl. Protein of unknown function (DUF3741), and G-box-binding factor-like: LOC108981807, LOC108985674, LOC108985793, LOC108988732, LOC108992982, LOC108995783, LOC108999008, LOC109000495, LOC109001788, LOC109004944, LOC109007768
Mixed, incl. G-box-binding factor-like, and Domain of unknown function DUF3741: LOC108981807, LOC108985793, LOC108988732, LOC108992982, LOC108995783, LOC109000495
tRNA 3-terminal CCA addition, and Dihydrodipicolinate reductase, C-terminus: LOC109001212, LOC109006136, LOC109008610, LOC109008608, LOC109014003, LOC109014131
Mixed, incl. Protein of unknown function (DUF3741), and Regulation of seed germination: LOC108985674, LOC108999008, LOC109001788, LOC109004944, LOC109007768
Mixed, incl. FCS-Like Zinc finger 8/MARD1, and E3 ubiquitin-protein ligase APD1-4, N-terminal: LOC108980997, LOC109000340, LOC109001173, LOC109007193, LOC109016512, LOC109019059, LOC109021217
Mixed, incl. Bromodomain, and Phytolongin: LOC108980593, LOC108988891, LOC108993233, LOC108993876, LOC108998845, LOC108999728, LOC109000469, LOC109003331, LOC109007540, LOC109020918
Mixed, incl. Phytolongin, and Protein of unknown function DUF4666: LOC108980593, LOC108993233, LOC108998845, LOC109007540, LOC109020918
Mostly uncharacterized, incl. Fantastic Four domain, and Zinc-finger of the FCS-type, C2-C2: LOC108979310, LOC108979715, LOC108982252, LOC108982393, LOC108982613, LOC108982783, LOC108984046, LOC108984494, LOC108986517, LOC108989196, LOC108989804, LOC108990993, LOC108991220, LOC108991246, LOC108991407, LOC108991871, LOC108994793, LOC108995456, LOC108996384, LOC108996412, LOC108997831, LOC108998017, LOC108999118, LOC109001231, LOC109001434, LOC109001817, LOC109002728, LOC109003190, LOC109003475, LOC109004367, LOC109005837, LOC109005871, LOC109007466, LOC109007525, LOC109009399, LOC109010463, LOC109010733, LOC109012822, LOC109013240, LOC109013556, LOC109013557, LOC109015514, LOC109017567, LOC109018407, LOC109019137, LOC109019212, LOC109020102, LOC109022105
Mostly uncharacterized, incl. Fantastic Four domain, and Protein of unknown function DUF761, plant: LOC108979310, LOC108982252, LOC108982393, LOC108982613, LOC108982783, LOC108984046, LOC108984494, LOC108990993, LOC108991220, LOC108991246, LOC108991407, LOC108995456, LOC108996384, LOC108996412, LOC108997831, LOC108998017, LOC109001434, LOC109001817, LOC109003475, LOC109005871, LOC109007525, LOC109009399, LOC109010463, LOC109010733, LOC109012822, LOC109013240, LOC109013556, LOC109013557, LOC109015514, LOC109017567, LOC109019137, LOC109019212, LOC109020102, LOC109022105
Mostly uncharacterized, incl. Fantastic Four domain, and Transmembrane protein At5g59350-like: LOC108979310, LOC108982252, LOC108982393, LOC108982613, LOC108982783, LOC108991220, LOC108991407, LOC108995456, LOC108996384, LOC108996412, LOC108997831, LOC108998017, LOC109001434, LOC109001817, LOC109003475, LOC109005871, LOC109007525, LOC109009399, LOC109010463, LOC109012822, LOC109013240, LOC109013556, LOC109013557, LOC109015514, LOC109017567, LOC109022105
Mixed, incl. Fantastic Four domain, and Protein of unknown function DUF761, plant: LOC108979310, LOC108982252, LOC108982393, LOC108982613, LOC108991220, LOC108996384, LOC108997831, LOC108998017, LOC109001434, LOC109001817, LOC109005871, LOC109009399, LOC109010463, LOC109012822, LOC109013240
Mixed, incl. Protein N-terminus binding, and Protein of unknown function DUF761, plant: LOC108979310, LOC108982393, LOC108982613, LOC108996384, LOC108997831, LOC108998017, LOC109001434, LOC109001817
Mixed, incl. Fantastic Four domain, and DNA-directed RNA polymerase complex: LOC108982252, LOC108991220, LOC109005871, LOC109009399, LOC109010463, LOC109012822, LOC109013240
Mostly uncharacterized, incl. Transmembrane protein At5g59350-like, and Protein PHYTOCHROME KINASE SUBSTRATE: LOC108982783, LOC108991407, LOC108995456, LOC108996412, LOC109003475, LOC109007525, LOC109013556, LOC109013557, LOC109015514, LOC109017567, LOC109022105
Mixed, incl. Protein PHYTOCHROME KINASE SUBSTRATE, and RING-H2 finger protein ATL20-22-like: LOC108982783, LOC108991407, LOC108995456, LOC109003475, LOC109015514, LOC109017567
Mixed, incl. SOB-five-Like (SOFL) family, and Domain of unknown function (DUF4219): LOC108984046, LOC108984494, LOC108991246, LOC109019212, LOC109020102
Mixed, incl. FCS-Like Zinc finger 8/MARD1, and Negative regulation of hormone metabolic process: LOC108979715, LOC108986517, LOC108989196, LOC108989804, LOC108991871, LOC108994793, LOC109001231, LOC109002728, LOC109003190, LOC109004367, LOC109005837, LOC109018407
Mixed, incl. FCS-Like Zinc finger 8/MARD1, and Negative regulation of hormone metabolic process: LOC108991871, LOC108994793, LOC109003190, LOC109004367, LOC109018407
Mostly uncharacterized, incl. Formation of anatomical boundary, and CYC/TB1, R domain: LOC108979710, LOC108979779, LOC108981135, LOC108982934, LOC108983010, LOC108983598, LOC108984817, LOC108987935, LOC108988851, LOC108989692, LOC108989763, LOC108991530, LOC108993274, LOC108993309, LOC108993505, LOC108995555, LOC108998795, LOC109001529, LOC109002220, LOC109002586, LOC109002968, LOC109003102, LOC109003153, LOC109004010, LOC109006784, LOC109007054, LOC109009686, LOC109010846, LOC109011926, LOC109012080, LOC109012325, LOC109013412, LOC109013958, LOC109014377, LOC109015411, LOC109020169, LOC109020333, LOC109022173, LOC109022232
Mostly uncharacterized, incl. Zinc finger protein 3-like, and Myb/SANT-like domain: LOC108979710, LOC108979779, LOC108981135, LOC108982934, LOC108983010, LOC108984817, LOC108987935, LOC108989692, LOC108991530, LOC108993309, LOC108995555, LOC108998795, LOC109002220, LOC109002968, LOC109003153, LOC109004010, LOC109006784, LOC109007054, LOC109009686, LOC109011926, LOC109012080, LOC109012325, LOC109013412, LOC109014377, LOC109020333
Mostly uncharacterized, incl. Myb/SANT-like domain, and Zinc finger protein GIS/GIS2/ZFP8: LOC108979710, LOC108979779, LOC108982934, LOC108983010, LOC108989692, LOC108991530, LOC108993309, LOC108995555, LOC109002220, LOC109002968, LOC109003153, LOC109004010, LOC109006784, LOC109007054, LOC109009686, LOC109011926, LOC109012080, LOC109013412, LOC109014377, LOC109020333
Mixed, incl. Zinc finger protein GIS/GIS2/ZFP8, and At3g27210-like: LOC108982934, LOC108983010, LOC108989692, LOC109003153, LOC109006784, LOC109011926, LOC109013412, LOC109014377
RNA exonuclease 1-like, exonuclease domain, and ERI-1-like, DEDDh 3-5 exonuclease domain: LOC108984752, LOC108985761, LOC108989697, LOC108992580, LOC109012829
Mixed, incl. Zinc finger protein 3-like, and Myb/SANT-like domain: LOC108979710, LOC109002220, LOC109002968, LOC109007054, LOC109012080
Mixed, incl. Methyl-CpG-binding domain-containing protein 8, and Zinc finger protein GIS3/ZFP5/ZFP6: LOC108981135, LOC108984817, LOC108987935, LOC108998795, LOC109012325
Mixed, incl. CYC/TB1, R domain, and Protein BREAKING OF ASYMMETRY IN THE STOMATAL LINEAGE: LOC108983598, LOC108988851, LOC108993274, LOC108993505, LOC109002586, LOC109010846, LOC109015411, LOC109020169, LOC109022173, LOC109022232
Mixed, incl. CYC/TB1, R domain, and SHI protein family: LOC108988851, LOC108993505, LOC109002586, LOC109020169, LOC109022173
Mixed, incl. Wall-associated receptor kinase galacturonan-binding, and Receptor family ligand binding region: LOC108979149, LOC108979345, LOC108981171, LOC108981350, LOC108981565, LOC108982245, LOC108982530, LOC108982658, LOC108984062, LOC108984314, LOC108984383, LOC108984453, LOC108986097, LOC108986813, LOC108986841, LOC108988835, LOC108989221, LOC108992122, LOC108995519, LOC108997241, LOC108997245, LOC109000056, LOC109000929, LOC109003080, LOC109003457, LOC109005943, LOC109005966, LOC109006181, LOC109006441, LOC109006438, LOC109007804, LOC109008025, LOC109008120, LOC109009376, LOC109009998, LOC109010156, LOC109010721, LOC109011289, LOC109011456, LOC109013099, LOC109013100, LOC109015858, LOC109016003, LOC109016081, LOC109017739, LOC109018038, LOC109020105, LOC109020614, LOC109021536, LOC109021753
Mixed, incl. Wall-associated receptor kinase galacturonan-binding, and Zein-binding: LOC108979149, LOC108979345, LOC108981350, LOC108982245, LOC108982530, LOC108984062, LOC108984314, LOC108984383, LOC108986813, LOC108986841, LOC108989221, LOC108992122, LOC108995519, LOC108997241, LOC109000056, LOC109000929, LOC109003080, LOC109003457, LOC109005943, LOC109005966, LOC109006181, LOC109006441, LOC109006438, LOC109007804, LOC109008120, LOC109009376, LOC109010156, LOC109010721, LOC109011456, LOC109013099, LOC109013100, LOC109015858, LOC109016081, LOC109017739, LOC109018038, LOC109020105, LOC109020614, LOC109021536, LOC109021753
Mixed, incl. Wall-associated receptor kinase galacturonan-binding, and Zein-binding: LOC108979345, LOC108981350, LOC108982245, LOC108982530, LOC108984062, LOC108984314, LOC108984383, LOC108986813, LOC108986841, LOC108989221, LOC108995519, LOC108997241, LOC109000056, LOC109003080, LOC109003457, LOC109006181, LOC109006441, LOC109006438, LOC109007804, LOC109008120, LOC109009376, LOC109010156, LOC109010721, LOC109011456, LOC109013099, LOC109013100, LOC109015858, LOC109016081, LOC109017739, LOC109018038, LOC109020105, LOC109020614, LOC109021536, LOC109021753
Mostly uncharacterized, incl. Zein-binding, and NT-type C2 domain: LOC108981350, LOC108982245, LOC108982530, LOC108984062, LOC108984314, LOC108984383, LOC108986813, LOC108989221, LOC108995519, LOC109000056, LOC109003080, LOC109006181, LOC109007804, LOC109008120, LOC109009376, LOC109010156, LOC109010721, LOC109011456, LOC109013099, LOC109013100, LOC109016081, LOC109017739, LOC109018038, LOC109020105, LOC109020614, LOC109021753
Mixed, incl. NT-type C2 domain, and Wall-associated receptor kinase galacturonan-binding: LOC108981350, LOC108982245, LOC108982530, LOC108984062, LOC108984314, LOC108984383, LOC108986813, LOC108989221, LOC109000056, LOC109006181, LOC109007804, LOC109008120, LOC109010156, LOC109013099, LOC109013100, LOC109016081, LOC109017739, LOC109018038, LOC109021753
Mostly uncharacterized, incl. Ceramidase activity, and Zein-binding: LOC108982245, LOC108984062, LOC108984314, LOC108986813, LOC108989221, LOC109000056, LOC109006181, LOC109007804, LOC109008120, LOC109010156, LOC109013099, LOC109016081, LOC109018038, LOC109021753
Mixed, incl. Ceramidase activity, and Zein-binding: LOC108982245, LOC108986813, LOC109000056, LOC109007804, LOC109008120, LOC109010156, LOC109018038, LOC109021753
Mixed, incl. NT-type C2 domain, and Pathogenesis-related protein Bet v 1 family: LOC108984062, LOC108984314, LOC108989221, LOC109006181, LOC109013099, LOC109016081
Mixed, incl. Myosin-binding protein, and WEB family: LOC108995519, LOC109003080, LOC109010721, LOC109011456, LOC109020614
